Organism: Tessaracoccus lapidicaptus. Proteins placed by automatic annotation (unreviewed entries).

Member: diacylglycerol O-acyltransferase (EC 2.3.1.20). Genes: BCR15_12780 (A0A1C0ARM1)
  an acyl-CoA + a 1,2-diacyl-sn-glycerol = a triacyl-sn-glycerol + CoA [RHEA:10868]

Pathway: triacylglycerol biosynthesis (glycerolipid metabolism) in Tessaracoccus lapidicaptus.
